# Trappc13
Organism: Mus musculus (translated from human by orthology)
Evidence: text mining, prediction, high-throughput screens or automatic expansion of pathway diagrams; not curated as such by hand
Identifier: Q3TIR1
Protein name: Trafficking protein particle complex subunit 13

Text-mined or predicted regulation:
- Transcription factors without a cited paper, each regulates transcription of Trappc13: Ctcf, E2f1, E2f4, Ets1, Foxa1 [PAZAR, DoRothEA confidence D]